Fructose and mannose metabolism - Thioflavicoccus mobilis
KEGG pathway tmb00051
Organism: Thioflavicoccus mobilis (Prokaryotes > Bacteria > other Gammaproteobacteria > Thioflavicoccus)
The steps and any description are KEGG's general ones. This genome's genes are matched to them by orthology.
Class: Metabolism > Carbohydrate metabolism

## GDP-Man biosynthesis, Fru-6P => GDP-Man (module M01000, complete in this genome)
1. D-Fructose 6-phosphate <=> D-Mannose 6-phosphate. D-Mannose 6-phosphate <=> D-Fructose 6-phosphate (R00772, EC 5.3.1.8). Catalysed by mannose-1-phosphate guanylyltransferase / mannose-6-phosphate isomerase: Thimo_0976.
2. D-Mannose 6-phosphate <=> D-Mannose 1-phosphate (R01818, EC 5.4.2.8). Catalysed by phosphomannomutase: Thimo_0977; phosphomannomutase / phosphoglucomutase: Thimo_0741.
3. D-Mannose 1-phosphate => GDP-mannose. GTP + D-Mannose 1-phosphate <=> Diphosphate + GDP-mannose (R00885, EC 2.7.7.13). Catalysed by mannose-1-phosphate guanylyltransferase / mannose-6-phosphate isomerase: Thimo_0976.

## Further reactions
  D-Fructose => D-Fructose 6-phosphate. ATP + D-Fructose <=> ADP + D-Fructose 6-phosphate (R00760, EC 2.7.1.4). Catalysed by fructokinase: Thimo_1130.
  D-Fructose 6-phosphate => D-Fructose 1,6-bisphosphate. ATP + D-Fructose 6-phosphate <=> ADP + D-Fructose 1,6-bisphosphate (R00756, EC 2.7.1.11). Catalysed by ATP-dependent phosphofructokinase / diphosphate-dependent phosphofructokinase: Thimo_1198.
  D-Fructose 1,6-bisphosphate => D-Fructose 6-phosphate. D-Fructose 1,6-bisphosphate + H2O <=> D-Fructose 6-phosphate + Orthophosphate (R00762, EC 3.1.3.11). Catalysed by fructose-1,6-bisphosphatase I: Thimo_2630.
  D-Fructose 6-phosphate <=> D-Fructose 1,6-bisphosphate. Diphosphate + D-Fructose 6-phosphate <=> Orthophosphate + D-Fructose 1,6-bisphosphate (R00764, EC 2.7.1.90). Catalysed by ATP-dependent phosphofructokinase / diphosphate-dependent phosphofructokinase: Thimo_1198.
  D-Fructose 1,6-bisphosphate <=> D-Glyceraldehyde 3-phosphate. D-Fructose 1,6-bisphosphate <=> Glycerone phosphate + D-Glyceraldehyde 3-phosphate (R01068, EC 4.1.2.13). Catalysed by fructose-bisphosphate aldolase, class II: Thimo_0389, Thimo_2172; fructose-bisphosphate aldolase, class I: Thimo_3191.
  D-Glyceraldehyde 3-phosphate <=> Glycerone phosphate (R01015, EC 5.3.1.1). Catalysed by triosephosphate isomerase (TIM): Thimo_0582.
  D-Fructose => D-Fructose 1-phosphate. ATP + D-Fructose <=> ADP + D-Fructose 1-phosphate (R00866, EC 2.7.1.3). Catalysed by ketohexokinase: Thimo_2207.
  D-Fructose 1-phosphate <=> Glycerone phosphate + D-Glyceraldehyde (R02568, EC 4.1.2.13). Catalysed by fructose-bisphosphate aldolase, class II: Thimo_0389, Thimo_2172; fructose-bisphosphate aldolase, class I: Thimo_3191.
  D-Mannose => D-Mannose 6-phosphate. Protein N(pi)-phospho-L-histidine + D-Mannose <=> Protein histidine + D-Mannose 6-phosphate (R02630, EC 2.7.1.191). Catalysed by mannose PTS system EIIA component: Thimo_2766.

## Modules complete in this genome
  GDP-Man biosynthesis, Fru-6P => GDP-Man (M01000)
